Aminobenzoate degradation in Afipia birgiae 34632
Subsystem of AGORA2 Afipia birgiae 34632, a genome-scale metabolic model of Afipia birgiae 34632, version 2.01. It holds 4 reactions and 2 genes.

- 4-Hydroxy-benzyl alcohol + NAD+ <=> 4-Hydroxybenzaldehyde (iJN746) + H+ + NADH in the cytosol. 4-hydroxy-benzyl-alcohol dehydrogenase, no gene assigned.
- 4-Hydroxybenzaldehyde (iJN746) + H2O + NAD+ => 4-hydroxybenzoate + 2 H+ + NADH in the cytosol. 4-hydroxybenzaldehyde:NAD+ oxidoreductase, no gene assigned.
- 4-hydroxybenzoate + H+ <=> CO2 + Phenol in the cytosol. 4 hydroxybenzoate carboxy lyase phenol forming, encoded by g.25402.CDS.2892.
- 4-nitrophenyl phosphate(2-) + H2O => H+ + phosphate + 4-Hydroxynitrobenzene, p-Nitrophenol in the cytosol. 4-Nitrophenyl phosphate phosphohydrolase (EC 3.1.3.1, 3.1.3.2, 3.1.3.41), encoded by g.25402.CDS.948.